EMBL GEMs Mastigocladus laminosus UU774: Nucleotide Salvage Pathway
Organism: Mastigocladus laminosus UU774
66 reactions and 57 genes.
The model file names no subsystems; reactions are grouped by the subsystem or pathway that their identifiers have in BiGG, VMH, KEGG or MetaCyc, so a group may be only a fragment of its pathway.

- AMP + ATP <-> 2 ADP in the cytosol. Adenylate kinase (EC 2.7.4.3), encoded by WP_017310475.1.
- ATP -> CAMP + Diphosphate in the cytosol. Adenylate cyclase (EC 4.6.1.1), encoded by WP_017311897.1 or WP_044448603.1 or WP_044451300.1 or WP_072046704.1.
- CAMP + H2O -> AMP + H+ in the cytosol. 3',5'-cyclic-nucleotide phosphodiesterase (EC 3.1.4.53), encoded by WP_017308897.1 or WP_072046712.1.
- ADPribose + H2O -> AMP + 2 H+ + Alpha-D-Ribose 5-phosphate in the cytosol. ADPribose diphosphatase (EC 3.6.1.13), encoded by WP_017309088.1 or WP_017309182.1 or WP_017309797.1 or WP_017310628.1 or WP_017313371.1.
- Adenine + 5-Phospho-alpha-D-ribose 1-diphosphate -> AMP + Diphosphate in the cytosol. Adenine phosphoribosyltransferase (EC 2.4.2.8), no gene assigned.
- ATP + H+ + H2O -> ITP + Ammonium in the cytosol. ATP amine hydrolysis (spontaneous) (EC 3.5.4.18), spontaneous (no gene).
- H2O + ITP -> H+ + IDP + Phosphate in the cytosol. Nucleoside-triphosphatase (ITP) (EC 3.6.1.5), encoded by WP_044446759.1.
- H2O + ITP -> H+ + IMP + Diphosphate in the cytosol. Nucleoside triphosphate pyrophosphorylase (itp) (EC 3.6.1.8), encoded by WP_017308881.1.
- Cytosine + H+ + H2O -> Ammonium + Uracil in the cytosol. Cytosine deaminase (EC 3.5.4.1), encoded by WP_017311658.1.
- Deoxyuridine + Phosphate <-> 2-Deoxy-D-ribose 1-phosphate + Uracil in the cytosol. Deoxyuridine phosphorylase (EC 2.4.2.4), no gene assigned.
- Phosphate + Uridine <-> Alpha-D-Ribose 1-phosphate + Uracil in the cytosol. Pyrimidine-nucleoside phosphorylase (uracil) (EC 2.4.2.3), no gene assigned.
- H+ + NADH + O2 + Uracil -> NAD+ + Ureidoacrylate peracid in the cytosol. Pyrimidine oxygenase, no gene assigned.
- H2O + Ureidoacrylate peracid -> Carbamate + H+ + Peroxyaminoacrylate in the cytosol. Peroxyureidoacrylate hydrolase (EC 3.5.1.110), no gene assigned.
- Carbamate + 2 H+ -> CO2 + Ammonium in the cytosol. Carbamate deaminase (EC 4.2.1.104), spontaneous (no gene).
- NADH + Peroxyaminoacrylate -> 3-Aminoacrylate + H2O + NAD+ in the cytosol. Peroxyaminoacrylate reductase, no gene assigned.
- 3-Aminoacrylate + H+ + H2O -> Malonate semialdehyde + Ammonium in the cytosol. 3-aminoacrylate hydrolase (EC 3.5.1.-), no gene assigned.
- 5-Phospho-alpha-D-ribose 1-diphosphate + Uracil -> Diphosphate + UMP in the cytosol. Uracil phosphoribosyltransferase (EC 2.4.2.9), encoded by WP_017309439.1 or WP_044446746.1 or WP_044447605.1 or WP_044453123.1.
- H2O + UMP -> Phosphate + Uridine in the cytosol. 5'-nucleotidase (UMP) (EC 3.1.3.5), encoded by WP_072047106.1 or WP_077166413.1.
- ATP + UMP <-> ADP + UDP in the cytosol. UMP kinase (EC 2.7.4.4), encoded by WP_017311044.1 or WP_044452107.1.
- ATP + CMP <-> ADP + CDP in the cytosol. Cytidylate kinase (CMP) (EC 2.7.4.25), encoded by WP_017311044.1 or WP_044452107.1.
- ATP + CDP <-> ADP + CTP in the cytosol. Nucleoside-diphosphate kinase (ATP:CDP) (EC 2.7.4.6), encoded by WP_072047104.1.
- CTP + H2O -> CDP + H+ + Phosphate in the cytosol. Nucleoside-triphosphatase (CTP) (EC 3.6.1.5), encoded by WP_044446759.1.
- CDP + Reduced thioredoxin -> DCDP + H2O + Oxidized thioredoxin in the cytosol. Ribonucleoside-diphosphate reductase (CDP) (EC 1.17.4.1), encoded by WP_044452368.1.
- ATP + DCMP <-> ADP + DCDP in the cytosol. Cytidylate kinase (dCMP) (EC 2.7.4.25), encoded by WP_017311044.1.
- ATP + DCDP <-> ADP + DCTP in the cytosol. Nucleoside-diphosphate kinase (ATP:dCDP) (EC 2.7.4.6), encoded by WP_072047104.1.
- DCTP + H2O -> DCMP + H+ + Diphosphate in the cytosol. Nucleoside triphosphate pyrophosphorylase (dctp) (EC 3.6.1.65), encoded by WP_044449619.1.
- CTP + H2O -> CMP + H+ + Diphosphate in the cytosol. Nucleoside triphosphate pyrophosphorylase (ctp) (EC 3.6.1.8), encoded by WP_017311007.1 or WP_044449619.1.
- ATP + DAMP <-> ADP + DADP in the cytosol. Deoxyadenylate kinase (EC 2.7.4.3), encoded by WP_017310475.1 or WP_044446718.1.
- ATP + DADP <-> ADP + DATP in the cytosol. Nucleoside-diphosphate kinase (ATP:dADP) (EC 2.7.4.6), encoded by WP_072047104.1.
- 2 GTP -> 2 Diphosphate + Cyclic diguanosine monophosphate in the cytosol. Diguanylate cyclase, encoded by WP_017308533.1 or WP_044446392.1 or WP_044446757.1 or WP_044448797.1 or WP_044450937.1 or WP_044451115.1 or WP_044452115.1 or WP_052508239.1 or WP_052508488.1 or WP_072046784.1 or WP_072046876.1 or WP_072047197.1 or WP_082068562.1.
- GTP + 2 H2O -> GMP + 2 H+ + 2 Phosphate in the cytosol. GTP diphosphohydrolase (EC 3.6.1.5), encoded by WP_044452156.1.
- ATP + GMP <-> ADP + GDP in the cytosol. Guanylate kinase (GMP:ATP) (EC 2.7.4.8), encoded by WP_026081846.1 or WP_082068402.1.
- GTP + H+ + H2O -> Ammonium + XTP in the cytosol. GTP amine hydrolysis (spontaneous), spontaneous (no gene).
- H2O + XTP -> H+ + Diphosphate + Xanthosine 5'-phosphate in the cytosol. Nucleoside triphosphate pyrophosphorylase (xtp) (EC 3.6.1.66), encoded by WP_017308881.1.
- GTP -> 3',5'-Cyclic GMP + Diphosphate in the cytosol. Guanylate cyclase (EC 4.6.1.2), encoded by WP_044451300.1.
- 3',5'-Cyclic GMP + H2O -> GMP + H+ in the cytosol. 3',5'-cyclic-nucleotide phosphodiesterase (EC 3.1.4.35), encoded by WP_017308897.1 or WP_072046712.1.
- Guanine + H+ + H2O -> Ammonium + Xanthine in the cytosol. Guanine deaminase (EC 3.5.4.3), encoded by WP_017312055.1.
- H2O + NAD+ + Xanthine -> H+ + NADH + Urate in the cytosol. Xanthine dehydrogenase (EC 1.17.1.4), encoded by WP_017308335.1 or WP_017308336.1 or WP_017311563.1 or WP_072046773.1.
- 5-Phospho-alpha-D-ribose 1-diphosphate + Xanthine -> Diphosphate + Xanthosine 5'-phosphate in the cytosol. Xanthine phosphoribosyltransferase (EC 2.4.2.8), encoded by WP_017310510.1.
- H2O + Hypoxanthine + NAD+ -> H+ + NADH + Xanthine in the cytosol. Hypoxanthine dehydrogenase (EC 1.17.1.4), encoded by WP_017308335.1 or WP_017308336.1 or WP_017311563.1 or WP_072046773.1.
- Hypoxanthine + 5-Phospho-alpha-D-ribose 1-diphosphate -> IMP + Diphosphate in the cytosol. Hypoxanthine phosphoribosyltransferase (Hypoxanthine) (EC 2.4.2.8), encoded by WP_017310510.1.
- H2O + 5-Phosphoguanylyl(3->5)guanosine -> 2 GMP + H+ in the cytosol. Linear diguanylate phosphodiesterase, no gene assigned.
- ATP + GDP <-> ADP + GTP in the cytosol. Nucleoside-diphosphate kinase (ATP:GDP) (EC 2.7.4.6), encoded by WP_072047104.1.
- ATP + UDP <-> ADP + UTP in the cytosol. Nucleoside-diphosphate kinase (ATP:UDP) (EC 2.7.4.6), encoded by WP_072047104.1.
- H2O + UTP -> H+ + Diphosphate + UMP in the cytosol. Nucleoside triphosphate pyrophosphorylase (utp) (EC 3.6.1.8), encoded by WP_017311007.1.
- ATP + H+ + Nicotinate D-ribonucleotide <-> Deamino-NAD+ + Diphosphate in the cytosol. Nicotinate-nucleotide adenylyltransferase (EC 2.7.7.18), encoded by WP_044450634.1.
- CMP + H2O -> Cytidine + Phosphate in the cytosol. 5'-nucleotidase (CMP) (EC 3.1.3.91), encoded by WP_017309448.1 or WP_044446286.1 or WP_072047106.1.
- AMP + H2O -> Adenosine + Phosphate in the cytosol. 5'-nucleotidase (AMP) (EC 3.1.3.5), encoded by WP_017309448.1 or WP_044446286.1.
- Adenosine + ATP -> ADP + AMP + H+ in the cytosol. Adenosine kinase (EC 2.7.1.74), encoded by WP_072046905.1.
- GTP + H2O -> GDP + H+ + Phosphate in the cytosol. Nucleoside-triphosphatase (GTP) (EC 3.6.5.6), encoded by WP_044446759.1.
- GTP + H2O -> GMP + H+ + Diphosphate in the cytosol. Nucleoside triphosphate pyrophosphorylase (gtp) (EC 3.6.1.8), encoded by WP_017309884.1 or WP_017311007.1 or WP_044449619.1.
- ADP + Reduced thioredoxin -> DADP + H2O + Oxidized thioredoxin in the cytosol. Ribonucleoside-diphosphate reductase (ADP) (EC 1.17.4.1), encoded by WP_044452368.1.
- GDP + Reduced thioredoxin -> DGDP + H2O + Oxidized thioredoxin in the cytosol. Ribonucleoside-diphosphate reductase (GDP) (EC 1.17.4.1), encoded by WP_044452368.1.
- ATP + DGMP <-> ADP + DGDP in the cytosol. Deoxyguanylate kinase (dGMP:ATP) (EC 2.7.4.8), encoded by WP_082068402.1.
- ATP + DGDP <-> ADP + DGTP in the cytosol. Nucleoside-diphosphate kinase (ATP:dGDP) (EC 2.7.4.6), encoded by WP_072047104.1.
- DGTP + H2O -> DGMP + H+ + Diphosphate in the cytosol. Nucleoside triphosphate pyrophosphorylase (dgtp) (EC 3.6.1.19), encoded by WP_017309884.1 or WP_044449619.1.
- Reduced thioredoxin + UDP -> DUDP + H2O + Oxidized thioredoxin in the cytosol. Ribonucleoside-diphosphate reductase (UDP) (EC 1.17.4.1), encoded by WP_044452368.1.
- ATP + DUDP <-> ADP + DUTP in the cytosol. Nucleoside-diphosphate kinase (ATP:dUDP) (EC 2.7.4.6), encoded by WP_072047104.1.
- DUTP + H2O -> DUMP + H+ + Diphosphate in the cytosol. DUTP diphosphatase (EC 3.6.1.23), encoded by WP_044450148.1.
- DUMP + H2O -> Deoxyuridine + Phosphate in the cytosol. 5'-nucleotidase (dUMP) (EC 3.1.3.89), encoded by WP_077166413.1.
- DUMP + 5,10-Methylenetetrahydrofolate -> 7,8-Dihydrofolate + DTMP in the cytosol. Thymidylate synthase (EC 2.1.1.45), encoded by WP_044450914.1.
- ATP + DTMP <-> ADP + DTDP in the cytosol. DTMP kinase (EC 2.7.4.9), no gene assigned.
- ATP + DTDP <-> ADP + DTTP in the cytosol. Nucleoside-diphosphate kinase (ATP:dTDP) (EC 2.7.4.6), encoded by WP_072047104.1.
- DTMP + H2O -> Phosphate + Thymidine in the cytosol. 5'-nucleotidase (dTMP) (EC 3.1.3.89), encoded by WP_077166413.1.
- ATP + Thymidine -> ADP + DTMP + H+ in the cytosol. Thymidine kinase (ATP:thymidine) (EC 2.7.1.21), no gene assigned.
- ATP + DUMP <-> ADP + DUDP in the cytosol. Uridylate kinase (dUMP) (EC 2.7.4.9), encoded by WP_017311044.1.

Genes: WP_017310475.1, WP_017311897.1, WP_044448603.1, WP_044451300.1, WP_072046704.1, WP_072046905.1, WP_017309088.1, WP_017309182.1, WP_017309797.1, WP_017310628.1, WP_017313371.1, WP_017311658.1, WP_017311044.1, WP_044452107.1, WP_044446718.1, WP_082068402.1, WP_017308533.1, WP_044446392.1, WP_044446757.1, WP_044448797.1, WP_044450937.1, WP_044451115.1, WP_044452115.1, WP_052508239.1, WP_052508488.1, WP_072046784.1, WP_072046876.1, WP_072047197.1, WP_082068562.1, WP_044450148.1, WP_026081846.1, WP_044452156.1, WP_017312055.1, WP_017308335.1, WP_017308336.1, WP_017311563.1, WP_072046773.1, WP_017310510.1, WP_072047104.1, WP_044450634.1, WP_077166413.1, WP_072047106.1, WP_017309448.1, WP_044446286.1, WP_044446759.1, WP_017309884.1, WP_044449619.1, WP_017308881.1, WP_017311007.1, WP_017308897.1, WP_072046712.1, WP_044452368.1, WP_044450914.1, WP_017309439.1, WP_044446746.1, WP_044447605.1, WP_044453123.1